Trehalose biosynthesis in Phyllobacterium trifolii

Class: Glycan biosynthesis. Proteins placed by automatic annotation (unreviewed entries).

Member: trehalose-phosphatase (EC 3.1.3.12). Genes: FHS21_002408 (A0A839U7N4)
  alpha,alpha-trehalose 6-phosphate + H2O = alpha,alpha-trehalose + phosphate [RHEA:23420]
